Lipoic acid metabolism - Candidatus Moanibacter tarae
KEGG pathway mtar00785
Organism: Candidatus Moanibacter tarae (Prokaryotes > Bacteria > Verrucomicrobiota > Moanibacter)
Derived from the reference map by orthology, which does not show that the pathway is active here.
Class: Metabolism > Metabolism of cofactors and vitamins

## Lipoic acid biosynthesis, plants and bacteria, octanoyl-ACP => dihydrolipoyl-E2/H (module M00881, partly present)
(1) Octanoyl-[acp] => [Lipoyl-carrier protein E2]-N6-octanoyl-L-lysine. Reaction R12427. No gene is listed for this step.
(2) [Lipoyl-carrier protein E2]-N6-octanoyl-L-lysine => Enzyme N6-(dihydrolipoyl)lysine. [Lipoyl-carrier protein E2]-N6-octanoyl-L-lysine + [Fe-S] cluster scaffold protein carrying a [4Fe-4S]2+ cluster + 2 S-Adenosyl-L-methionine + 2 Reduced [2Fe-2S] ferredoxin + 8 H+ <=> Enzyme N6-(dihydrolipoyl)lysine + [Fe-S] cluster scaffold protein + 2 Hydrogen sulfide + 4 Fe2+ + 2 L-Methionine + 2 5'-Deoxyadenosine + 2 Oxidized [2Fe-2S] ferredoxin (R12423, EC 2.8.1.8). Catalysed by lipoyl synthase: lipA (DF168_01603).
(3) From the substrate of step 1: Octanoyl-[acp] => [Glycine cleavage system H]-N6-octanoyl-L-lysine. Octanoyl-[acp] + Glycine cleavage system H <=> [Glycine cleavage system H]-N6-octanoyl-L-lysine + Acyl-carrier protein (R12428, EC 2.3.1.181). Catalysed by lipoyl(octanoyl) transferase: lipM (DF168_01122).
(4) [Glycine cleavage system H]-N6-octanoyl-L-lysine => Dihydrolipoylprotein. [Glycine cleavage system H]-N6-octanoyl-L-lysine + [Fe-S] cluster scaffold protein carrying a [4Fe-4S]2+ cluster + 2 S-Adenosyl-L-methionine + 2 Reduced [2Fe-2S] ferredoxin + 8 H+ <=> Dihydrolipoylprotein + [Fe-S] cluster scaffold protein + 2 Hydrogen sulfide + 4 Fe2+ + 2 L-Methionine + 2 5'-Deoxyadenosine + 2 Oxidized [2Fe-2S] ferredoxin (R12424, EC 2.8.1.8). Catalysed by lipoyl synthase: lipA.

## Glycine cleavage system (module M00621, partly present)
(1) Glycine + Lipoylprotein <=> [Protein]-S8-aminomethyldihydrolipoyllysine + CO2 (R03425, EC 1.4.4.2). Catalysed by glycine cleavage system P protein (glycine dehydrogenase): gcvP (DF168_01378).
(2) [Protein]-S8-aminomethyldihydrolipoyllysine + Tetrahydrofolate <=> Dihydrolipoylprotein + 5,10-Methylenetetrahydrofolate + Ammonia. Reaction R04125. No gene is listed for this step.
(3) Dihydrolipoylprotein <=> Lipoylprotein. Dihydrolipoylprotein + NAD+ <=> Lipoylprotein + NADH + H+ (R03815, EC 1.8.1.4). Catalysed by dihydrolipoyl dehydrogenase: DF168_01892.
(4) From the substrate of step 2: Glycine + Tetrahydrofolate => Ammonia + 5,10-Methylenetetrahydrofolate. Glycine + Tetrahydrofolate + NAD+ <=> 5,10-Methylenetetrahydrofolate + Ammonia + CO2 + NADH + H+ (R01221, EC 1.4.1.27). Catalysed by glycine cleavage system P protein (glycine dehydrogenase): gcvP; dihydrolipoyl dehydrogenase: DF168_01892; glycine cleavage system H protein: gcvH (DF168_02092).

## Further reactions
* [Dihydrolipoyllysine-residue acetyltransferase] S-acetyldihydrolipoyllysine => Acetyl-CoA + Enzyme N6-(dihydrolipoyl)lysine. Acetyl-CoA + Enzyme N6-(dihydrolipoyl)lysine <=> CoA + [Dihydrolipoyllysine-residue acetyltransferase] S-acetyldihydrolipoyllysine (R02569, EC 2.3.1.12). Catalysed by pyruvate dehydrogenase E2 component (dihydrolipoyllysine-residue acetyltransferase): pdhC_1 (DF168_00277), pdhC_2 (DF168_01318).
* Enzyme N6-(dihydrolipoyl)lysine <=> Enzyme N6-(lipoyl)lysine. Enzyme N6-(dihydrolipoyl)lysine + NAD+ <=> Enzyme N6-(lipoyl)lysine + NADH + H+ (R07618, EC 1.8.1.4). Catalysed by dihydrolipoyl dehydrogenase: DF168_01892.
* Links Thiamin diphosphate + 3-Methyl-2-oxobutanoic acid and 2-Methyl-1-hydroxypropyl-ThPP. 3-Methyl-2-oxobutanoic acid + Thiamin diphosphate <=> 2-Methyl-1-hydroxypropyl-ThPP + CO2 (R07599, EC 1.2.4.4). Catalysed by 2-oxoisovalerate dehydrogenase E1 component: bfmBAB (DF168_01317).
* Links 2-Methyl-1-hydroxypropyl-ThPP + Enzyme N6-(lipoyl)lysine and Thiamin diphosphate + [Dihydrolipoyllysine-residue (2-methylpropanoyl)transferase] S-(2-methylpropanoyl)dihydrolipoyllysine. 2-Methyl-1-hydroxypropyl-ThPP + Enzyme N6-(lipoyl)lysine <=> [Dihydrolipoyllysine-residue (2-methylpropanoyl)transferase] S-(2-methylpropanoyl)dihydrolipoyllysine + Thiamin diphosphate (R07600, EC 1.2.4.4). Catalysed by 2-oxoisovalerate dehydrogenase E1 component: bfmBAB.
* Links Thiamin diphosphate + 4-Methyl-2-oxopentanoate and 3-Methyl-1-hydroxybutyl-ThPP. 4-Methyl-2-oxopentanoate + Thiamin diphosphate <=> 3-Methyl-1-hydroxybutyl-ThPP + CO2 (R07601, EC 1.2.4.4). Catalysed by 2-oxoisovalerate dehydrogenase E1 component: bfmBAB.
* Links 3-Methyl-1-hydroxybutyl-ThPP + Enzyme N6-(lipoyl)lysine and Thiamin diphosphate + [Dihydrolipoyllysine-residue (2-methylpropanoyl)transferase] S-(3-methylbutanoyl)dihydrolipoyllysine. 3-Methyl-1-hydroxybutyl-ThPP + Enzyme N6-(lipoyl)lysine <=> [Dihydrolipoyllysine-residue (2-methylpropanoyl)transferase] S-(3-methylbutanoyl)dihydrolipoyllysine + Thiamin diphosphate (R07602, EC 1.2.4.4). Catalysed by 2-oxoisovalerate dehydrogenase E1 component: bfmBAB.
* Links Thiamin diphosphate + (S)-3-Methyl-2-oxopentanoic acid and 2-Methyl-1-hydroxybutyl-ThPP. (S)-3-Methyl-2-oxopentanoic acid + Thiamin diphosphate <=> 2-Methyl-1-hydroxybutyl-ThPP + CO2 (R07603, EC 1.2.4.4). Catalysed by 2-oxoisovalerate dehydrogenase E1 component: bfmBAB.
* Links 2-Methyl-1-hydroxybutyl-ThPP + Enzyme N6-(lipoyl)lysine and Thiamin diphosphate + [Dihydrolipoyllysine-residue (2-methylpropanoyl)transferase] S-(2-methylbutanoyl)dihydrolipoyllysine. 2-Methyl-1-hydroxybutyl-ThPP + Enzyme N6-(lipoyl)lysine <=> [Dihydrolipoyllysine-residue (2-methylpropanoyl)transferase] S-(2-methylbutanoyl)dihydrolipoyllysine + Thiamin diphosphate (R07604, EC 1.2.4.4). Catalysed by 2-oxoisovalerate dehydrogenase E1 component: bfmBAB.
